A KEGG organism pathway
Organism: Trichormus variabilis (Prokaryotes > Bacteria > Cyanobacteriota > Trichormus)
The steps and any description are KEGG's general ones. This genome's genes are matched to them by orthology.

[Genes]
* Ava_0787: Peptidase M15D, vanX D-ala-D-ala dipeptidase [K08641; EC 3.4.13.22]
* Ava_0360: D-alanine--D-alanine ligase [K01921; EC 6.3.2.4]
* Ava_0390: alanine racemase [K01775; EC 5.1.1.1]
* Ava_2637: UDP-N-acetylmuramoyl-tripeptide--D-alanyl-D-alanine ligase [K01929; EC 6.3.2.10]
* Ava_1267: Phospho-N-acetylmuramoyl-pentapeptide-transferase [K01000; EC 2.7.8.13]
* Ava_2890: UDP-N-acetylglucosamine--N-acetylmuramyl-(pentapeptide) pyrophosphoryl-undecaprenol N-acetylglucosamine transferase [K02563; EC 2.4.1.227]
* Ava_3580: D-Ala-D-Ala carboxypeptidase, Metallo peptidase, MEROPS family M15B [K07260; EC 3.4.17.14]

The pathway described above: Vancomycin resistance - Trichormus variabilis
KEGG pathway ava01502
Class: Human Diseases > Drug resistance: antimicrobial

Vancomycin (VCM) is a glycopeptide antibiotic agent that inhibits the synthesis of peptidolgycan in the production of bacterial cell walls. It is active in most Gram-positive bacteria and acts by binding to the D-Ala-D-Ala C-terminus of pentapeptide, thus blocking the addition of subunits to the peptidoglycan backbone. The resistance to VCM was first described among enterococci in the late 1980s in Europe. Subsequently, vancomycin-resistant enteococci (VRE) have been observed in many countries. The genes encoding resistance are carried on plasmids that can tranfer themselves from cell to cell and on tranponsons that can jump from plamids to the chromosome. Up to now, at least six resistance operon types are characterized, namely VanA, VanB, VanC, VanD, VanE and VanG. The VanA and VanB operons are detected on plasmids or in the chromosome, whereas the rest are found in the chromosome. In addition, Streptomyces, which is non-pathogenic, non-glycopeptide-producing actinomycete, also shows high-level resistance to VCM. In Streptomyces, novel genes (vanK and vanJ) are characterized with no counterparts found in the resistance clusters of pathogenic bacteria. The expression of vancomycin resistance pathway is induced by the VanS-VanR two component system, and D-Ala-D-Lac or D-Ala-D-Ser dipsipeptides are formed in place of D-Ala-D-Ala dipeptide. Thus, VCM cannot bind to pentadepsipeptide[D-Lac] or pentadepsipeptide[D-Ser]. The D-Ala-D-Lac variation shows high levels of resistance to VCM, especially in VanA type, wheras the D-Ala-D-Ser variation shows low levels of resistance. The modified pepidoglycan can interact with cross-linking enzymes (PBPs), thus cell wall is successfully formed.
